A KEGG organism pathway
Organism: Methanobacterium sp. BAmetb5 (Prokaryotes > Archaea > Methanobacteriota > Methanobacterium)
The steps and any description are KEGG's general ones. This genome's genes are matched to them by orthology.

[Reactions]
D-Glucose 1-phosphate => dTDP-glucose. dTTP + D-Glucose 1-phosphate <=> Diphosphate + dTDP-glucose (R02328, EC 2.7.7.24). Catalysed by glucose-1-phosphate thymidylyltransferase: rfbA (CIT02_00740); UDP-N-acetylglucosamine diphosphorylase / glucose-1-phosphate thymidylyltransferase / UDP-N-acetylgalactosamine diphosphorylase / glucosamine-1-phosphate N-acetyltransferase / galactosamine-1-phosphate N-acetyltransferase: CIT02_04785.
dTDP-glucose => dTDP-4-oxo-6-deoxy-D-glucose. dTDP-glucose <=> dTDP-4-oxo-6-deoxy-D-glucose + H2O (R06513, EC 4.2.1.46). Catalysed by dTDP-glucose 4,6-dehydratase: CIT02_00570, rfbB (CIT02_05340).

Name of this pathway: Acarbose and validamycin biosynthesis - Methanobacterium sp. BAmetb5
KEGG pathway meto00525
Class: Metabolism > Biosynthesis of other secondary metabolites
